[NiFe] hydrogenase maturation in Thermococcus kodakarensis KOD1

Class: Protein modification. Proteins placed by automatic annotation (unreviewed entries).

Member. Genes: TK1997 (Q5JII4)
  C-terminal L-cysteinyl-[HypE protein] + carbamoyl phosphate + ATP + H2O = C-terminal S-carboxamide-L-cysteinyl-[HypE protein] + AMP + phosphate + diphosphate + H(+) [RHEA:55636]
